# Tet2
Organism: Mus musculus (translated from human by orthology)
Identifier: Q4JK59
Protein name: Methylcytosine dioxygenase TET2

Regulation collected from pathway and interaction resources:
1. Phosphorylation at Ser97 by Prkaa1 [PhosphoSite, SIGNOR, Sparser; PMID 30022161, 31164154, 33520997]; Prkag2 [SIGNOR; PMID 30022161]